KDO(2)-lipid A biosynthesis in Photobacterium swingsii

Class: Glycolipid biosynthesis. Proteins placed by automatic annotation (unreviewed entries).

Sub-pathway: KDO(2)-lipid A from CMP-3-deoxy-D-manno-octulosonate and lipid IV(A)
Step 3 of 4: Kdo2-lipid IVA acyltransferase (EC 2.3.1.241). Genes: lpxL (C9I94_04405, A0A0J8VC20)
  an alpha-Kdo-(2->4)-alpha-Kdo-(2->6)-lipid IVA + a fatty acyl-[ACP] = an alpha-Kdo-(2->4)-alpha-Kdo-(2->6)-(acyl)-lipid IVA + holo-[ACP] [RHEA:69396]
Step 4 of 4: acyl-Kdo2-lipid IVA acyltransferase (EC 2.3.1.243). Genes: msbB (C9I94_13905, A0A2T3P5J8)
  an alpha-Kdo-(2->4)-alpha-Kdo-(2->6)-(acyl)-lipid IVA + a fatty acyl-[ACP] = an alpha-Kdo-(2->4)-alpha-Kdo-(2->6)-lipid A + holo-[ACP] [RHEA:69400]

Not placed at a step:
Other members. Genes: acpP (C9I94_02300, A0A0J8VFK8)
